Caprolactam degradation - Halobacteriovorax sp. BALOs_7
KEGG pathway hax00930
Organism: Halobacteriovorax sp. BALOs_7 (Prokaryotes > Bacteria > Bdellovibrionota > Halobacteriovorax)
Genes are placed on KEGG's reference pathway by orthology. The organism may not use every step.
Class: Metabolism > Xenobiotics biodegradation and metabolism

Reactions:
* 5-Carboxy-2-pentenoyl-CoA => (3S)-3-Hydroxyadipyl-CoA. 5-Carboxy-2-pentenoyl-CoA + H2O <=> (3S)-3-Hydroxyadipyl-CoA (R06942, EC 4.2.1.17). Catalysed by enoyl-CoA hydratase: paaF (BALOs_1958); 3-hydroxyacyl-CoA dehydrogenase / enoyl-CoA hydratase / 3-hydroxybutyryl-CoA epimerase: fadJ (BALOs_1617).
* (3S)-3-Hydroxyadipyl-CoA => 3-Oxoadipyl-CoA. (3S)-3-Hydroxyadipyl-CoA + NAD+ <=> 3-Oxoadipyl-CoA + NADH + H+ (R06941, EC 1.1.1.35). Catalysed by 3-hydroxyacyl-CoA dehydrogenase / enoyl-CoA hydratase / 3-hydroxybutyryl-CoA epimerase: fadJ.
